Organism: Helianthus annuus
Source: MapMan bin assignment (PLAZA 5.0)

Genes assigned to this bin (1):
- HanXRQChr13g0406901

MapMan bin: Protein homeostasis > ubiquitin-proteasome system > N-degron pathways > Pro/N-degron pathway > GID ubiquitination complex > N-recognin component GID4/GID10
Identifier: 19.2.1.3.1.4
Parent bin: Protein homeostasis > ubiquitin-proteasome system > N-degron pathways > Pro/N-degron pathway > GID ubiquitination complex
